Alternate Carbon Metabolism in Marinobacter persicus IBRC M 10445
Subsystem of EMBL GEMs Marinobacter persicus IBRC M 10445, a genome-scale metabolic model of Marinobacter persicus IBRC M 10445. It holds 51 reactions and 50 genes.
The model file names no subsystems; reactions are grouped by the subsystem or pathway that their identifiers have in BiGG, VMH, KEGG or MetaCyc, so a group may be only a fragment of its pathway.

1. Arabinose-5-phosphate isomerase (A5PISO), EC 5.3.1.13
   D-Ribulose 5-phosphate <=> D-Arabinose 5-phosphate  (cytosol)
   Genes: WP_091700537.1

2. N-acetylmuramate 6-phosphate hydrolase (ACM6PH), EC 4.2.1.126
   N-acetylmuramate 6-phosphate + H2O => N-Acetyl-D-glucosamine 6-phosphate + D-Lactate  (cytosol)

3. N-Acetylneuraminate lyase (ACNML), EC 4.1.3.3
   N-Acetylneuraminate => N-Acetyl-D-mannosamine + Pyruvate  (cytosol)

4. Methylisocitrate lyase (MCITL2), EC 4.1.3.30
   Methylisocitrate <=> Pyruvate + Succinate  (cytosol)
   Genes: WP_091703556.1

5. Propanoyl-CoA: succinate CoA-transferase (PPCSCT), EC 2.8.3.1
   Propanoyl-CoA + Succinate => Propionate (n-C3:0) + Succinyl-CoA  (cytosol)
   Genes: WP_091706286.1

6. Acetate-CoA ligase (ADP-forming) (ACCOAL), EC 6.2.1.13
   ATP + CoA + Propionate (n-C3:0) => ADP + Phosphate + Propanoyl-CoA  (cytosol)
   Genes: WP_091704767.1

7. 2-methylcitrate synthase (MCITS), EC 2.3.3.5
   H2O + Oxaloacetate + Propanoyl-CoA => 2-Methylcitrate + CoA + H+  (cytosol)
   Genes: WP_091703559.1

8. 2-methylcitrate dehydratase (MCITD), EC 4.2.1.79
   2-Methylcitrate => Cis-2-Methylaconitate + H2O  (cytosol)
   Genes: WP_091703567.1

9. 2-methylisocitrate dehydratase (MICITDr), EC 4.2.1.99
   Cis-2-Methylaconitate + H2O <=> Methylisocitrate  (cytosol)
   Genes: WP_091703562.1 or WP_091703787.1 or WP_091706410.1

10. Phosphate acetyltransferase (PTA2), EC 2.3.1.8
   Phosphate + Propanoyl-CoA => CoA + Propanoyl phosphate  (cytosol)
   Genes: WP_091706253.1

11. Propionate kinase (PPAKr), EC 2.7.2.15
   ADP + Propanoyl phosphate <=> ATP + Propionate (n-C3:0)  (cytosol)
   Genes: WP_091706255.1

12. Alcohol dehydrogenase (glycerol) (ALCD19), EC 1.1.1.72
   D-Glyceraldehyde + H+ + NADH <=> Glycerol + NAD+  (cytosol)
   Genes: WP_091702847.1

13. Aldehyde dehydrogenase (propanal, NADP) (ALDD3y)
   H2O + NADP+ + Propanal => 2 H+ + NADPH + Propionate (n-C3:0)  (cytosol)
   Genes: WP_091701505.1

14. L-fucose isomerase (ARABDI), EC 5.3.1.3
   D Arabinose <=> D-Ribulose  (cytosol)
   Genes: WP_091701974.1

15. 3,5-cyclic-nucleotide phosphodiesterase (CDGUNPD)
   H2O + Cyclic diguanosine monophosphate => H+ + 5-Phosphoguanylyl(3->5)guanosine  (cytosol)
   Genes: WP_091701742.1 or WP_091702198.1 or WP_091702503.1 or WP_091702580.1 or WP_091702585.1 or WP_091702605.1 or WP_091702699.1 or WP_091702834.1 or WP_091705913.1 or WP_091706405.1 or WP_091706423.1

16. Diacetylchitobiose-6-phosphate hydrolase (DC6PH)
   Diacetylchitobiose-6-phosphate + H2O => N-Acetyl-D-glucosamine + N-Acetyl-D-glucosamine 6-phosphate  (cytosol)

17. D(-)-tartrate dehydratase (DTARTD), EC 4.2.1.81
   D-tartrate => H2O + Oxaloacetate  (cytosol)

18. Beta-fructofuranosidase (FFSD), EC 3.2.1.26
   H2O + Sucrose 6-phosphate => D-Fructose + D-Glucose 6-phosphate  (cytosol)

19. Hexokinase (D-fructose:ATP) (HEX7), EC 2.7.1.4
   ATP + D-Fructose => ADP + D-Fructose 6-phosphate + H+  (cytosol)
   Genes: WP_091703539.1

20. Mannose-6-phosphate isomerase (MAN6PI), EC 5.3.1.8
   D-Mannose 6-phosphate <=> D-Fructose 6-phosphate  (cytosol)
   Genes: WP_091700354.1

21. Xylose isomerase (XYLI2), EC 5.3.1.5
   D-Glucose <=> D-Fructose  (cytosol)

22. Phosphoglucomutase (PGMT), EC 5.4.2.5
   D-Glucose 1-phosphate <=> D-Glucose 6-phosphate  (cytosol)
   Genes: WP_091700393.1

23. Glycerol-2-phosphate phosphatase (G2PP), EC 3.1.3.19
   Glycerol 2-phosphate + H2O => Glycerol + Phosphate  (cytosol)
   Genes: WP_091701323.1 or WP_091705875.1

24. Glycerol-3-phosphate dehydrogenase (NADP) (G3PD2), EC 1.1.1.94
   Glycerol 3-phosphate + NADP+ <=> Dihydroxyacetone phosphate + H+ + NADPH  (cytosol)
   Genes: WP_091705427.1

25. Aldose-1-epimerase (GALM2pp), EC 5.1.3.3
   Beta D-Galactose => D-Galactose  (periplasm)
   Genes: WP_091705514.1

26. Hydroxypyruvate isomerase (HPYRI), EC 5.3.1.22
   Hydroxypyruvate <=> 2-Hydroxy-3-oxopropanoate  (cytosol)
   Genes: WP_091706373.1

27. Tartronate semialdehyde reductase (TRSARr), EC 1.1.1.60
   2-Hydroxy-3-oxopropanoate + H+ + NADH <=> (R)-Glycerate + NAD+  (cytosol)
   Genes: WP_091706372.1

28. Hydroxypyruvate reductase (NADH) (HPYRRx), EC 1.1.1.81
   H+ + Hydroxypyruvate + NADH => (R)-Glycerate + NAD+  (cytosol)
   Genes: WP_091705134.1 or WP_091706210.1

29. Lactaldehyde dehydrogenase (LCADi), EC 1.2.1.22
   H2O + L-Lactaldehyde + NAD+ => 2 H+ + L-Lactate + NADH  (cytosol)
   Genes: WP_091702847.1

30. Lacaldehyde reductase (S-propane-1,2-diol forming) (LCARS), EC 1.1.1.77
   H+ + L-Lactaldehyde + NADH <=> (S)-Propane-1,2-diol + NAD+  (cytosol)

31. Malate decarboxylating oxidoreductase (decarboxylating) (MALDDH), EC 1.1.1.83
   D-Malate + NAD+ => CO2 + NADH + Pyruvate  (cytosol)
   Genes: WP_091703876.1

32. 2-oxopent-4-enoate hydratase (OP4ENH), EC 4.2.1.80
   H2O + 2-Oxopent-4-enoate => 4-Hydroxy-2-oxopentanoate  (cytosol)
   Genes: WP_091701784.1 or WP_091701792.1

33. 4-hydroxy-2-oxopentanoate aldolase (HOPNTAL), EC 4.1.3.39
   4-Hydroxy-2-oxopentanoate => Acetaldehyde + Pyruvate  (cytosol)
   Genes: WP_091701789.1

34. Aldehyde dehydrogenase (acetaldehyde, NAD) (ALDD2x), EC 1.2.1.5
   Acetaldehyde + H2O + NAD+ => Acetate + 2 H+ + NADH  (cytosol)
   Genes: WP_091701505.1

35. Aldehyde dehydrogenase (acetaldehyde, NADP) (ALDD2y), EC 1.2.1.5
   Acetaldehyde + H2O + NADP+ => Acetate + 2 H+ + NADPH  (cytosol)
   Genes: WP_091701505.1

36. Phosphoglycolate phosphatase (PGLYCP), EC 3.1.3.18
   2-Phosphoglycolate + H2O => Glycolate + Phosphate  (cytosol)
   Genes: WP_091701287.1

37. Glycolate oxidase (GLYCTO2)
   Glycolate + Ubiquinone-8 => Glyoxylate + Ubiquinol-8  (cytosol)
   Genes: (WP_091701692.1 and WP_091701694.1) or (WP_091701692.1 and WP_091701694.1 and WP_091701697.1)

38. Glycolate oxidase (GLYCTO3)
   Glycolate + Menaquinone 8 => Glyoxylate + Menaquinol 8  (cytosol)
   Genes: (WP_091701692.1 and WP_091701694.1) or (WP_091701692.1 and WP_091701694.1 and WP_091701697.1)

39. Glycolate oxidase (GLYCTO4)
   2-Demethylmenaquinone 8 + Glycolate => 2-Demethylmenaquinol 8 + Glyoxylate  (cytosol)
   Genes: (WP_091701692.1 and WP_091701694.1) or (WP_091701692.1 and WP_091701694.1 and WP_091701697.1)

40. Phosphomannomutase (PMANM), EC 5.4.2.8
   D-Mannose 1-phosphate <=> D-Mannose 6-phosphate  (cytosol)
   Genes: WP_091700354.1 or WP_091701238.1

41. UDPglucose 4-epimerase (UDPG4E), EC 5.1.3.2
   UDPglucose <=> UDPgalactose  (cytosol)
   Genes: WP_091700389.1 or WP_091700429.1 or WP_091703470.1

42. 3-methyl-2-oxopentanoate dehydrogenase (ferredoxin) (VOR3b)
   (S)-3-Methyl-2-oxopentanoate + CoA + Ferredoxin (oxidized form 4:2) <=> CO2 + H+ + 2-Methylbutanoyl-CoA + Ferredoxin (reduced form 4:2)  (cytosol)

43. Amylomaltase (maltotriose) (AMALT1), EC 2.4.1.25
   Maltose + Maltotriose => D-Glucose + Maltotetraose  (cytosol)
   Genes: WP_091705505.1

44. Amylomaltase (maltotetraose) (AMALT2), EC 2.4.1.25
   Maltose + Maltotetraose => D-Glucose + Maltopentaose  (cytosol)
   Genes: WP_091705505.1

45. Amylomaltase (maltopentaose) (AMALT3), EC 2.4.1.25
   Maltose + Maltopentaose => D-Glucose + Maltohexaose  (cytosol)
   Genes: WP_091705505.1

46. Amylomaltase (maltohexaose) (AMALT4), EC 2.4.1.25
   Maltose + Maltohexaose => D-Glucose + Maltoheptaose  (cytosol)
   Genes: WP_091705505.1

47. Maltodextrin phosphorylase (maltoheptaose) (MLTP3), EC 2.4.1.1
   Maltoheptaose + Phosphate <=> D-Glucose 1-phosphate + Maltohexaose  (cytosol)

48. Maltodextrin phosphorylase (maltohexaose) (MLTP2), EC 2.4.1.1
   Maltohexaose + Phosphate <=> D-Glucose 1-phosphate + Maltopentaose  (cytosol)

49. Maltooligosyltrehalose synthase (maltopentaose) (MOTS2)
   Maltopentaose => Maltotriosyltrehalose  (cytosol)

50. Maltooligosyltrehalose trehalohydrolase (maltotriosyltrehalose) (MOTH2)
   H2O + Maltotriosyltrehalose => Maltotriose + Trehalose  (cytosol)

51. Maltose trehalose isomerase (MTI), EC 5.4.99.16
   Trehalose <=> Maltose  (cytosol)
   Genes: WP_091700326.1

Genes: WP_091700537.1, WP_091704767.1, WP_091702847.1, WP_091701505.1, WP_091705505.1, WP_091701974.1, WP_091701742.1, WP_091702198.1, WP_091702503.1, WP_091702580.1, WP_091702585.1, WP_091702605.1, WP_091702699.1, WP_091702834.1, WP_091705913.1, WP_091706405.1, WP_091706423.1, WP_091701323.1, WP_091705875.1, WP_091705427.1, WP_091705514.1, WP_091701692.1, WP_091701694.1, WP_091701697.1, WP_091703539.1, WP_091701789.1, WP_091706373.1, WP_091705134.1, WP_091706210.1, WP_091703876.1, WP_091700354.1, WP_091703567.1, WP_091703556.1, WP_091703559.1, WP_091703562.1, WP_091703787.1, WP_091706410.1, WP_091700326.1, WP_091701784.1, WP_091701792.1, WP_091701287.1, WP_091700393.1, WP_091701238.1, WP_091706255.1, WP_091706286.1, WP_091706253.1, WP_091706372.1, WP_091700389.1, WP_091700429.1, WP_091703470.1